Organism: Flavobacterium faecale. Proteins placed by automatic annotation (unreviewed entries).

Sub-pathway: (S)-dihydroorotate from bicarbonate
Step 1 of 3: carbamoyl-phosphate synthase (glutamine-hydrolyzing) (EC 6.3.5.5); glutaminase (EC 3.5.1.2). Genes: carA (FFWV33_07620, A0A2S1LCZ0)
  hydrogencarbonate + L-glutamine + 2 ATP + H2O = carbamoyl phosphate + L-glutamate + 2 ADP + phosphate + 2 H(+) [RHEA:18633]
  L-glutamine + H2O = L-glutamate + NH4(+) [RHEA:15889]
Step 2 of 3: aspartate carbamoyltransferase (EC 2.1.3.2). Genes: pyrB (FFWV33_11075, A0A2S1LE63)
  carbamoyl phosphate + L-aspartate = N-carbamoyl-L-aspartate + phosphate + H(+) [RHEA:20013]

Sub-pathway: orotate from (S)-dihydroorotate (quinone route)
Step 1 of 1: dihydroorotate dehydrogenase (quinone) (EC 1.3.5.2). Genes: pyrD (FFWV33_09090, A0A2S1LD50)
  (S)-dihydroorotate + a quinone = orotate + a quinol [RHEA:30187]

Sub-pathway: UMP from orotate
Step 1 of 2: orotate phosphoribosyltransferase (EC 2.4.2.10). Genes: pyrE (FFWV33_18355, A0A2S1LI89)
  orotidine 5'-phosphate + diphosphate = orotate + 5-phospho-alpha-D-ribose 1-diphosphate [RHEA:10380]
Step 2 of 2: orotidine-5'-phosphate decarboxylase (EC 4.1.1.23). Genes: pyrF (FFWV33_17050, A0A2S1LH88)
  orotidine 5'-phosphate + H(+) = UMP + CO2 [RHEA:11596]

Pathway: UMP biosynthesis via de novo pathway (pyrimidine metabolism) in Flavobacterium faecale.
